One subsystem of EMBL GEMs Nocardia tenerifensis NBRC 101015, a genome-scale metabolic model of Nocardia tenerifensis NBRC 101015: 6 reactions and 3 genes.
The model file names no subsystems; reactions are grouped by the subsystem or pathway that their identifiers have in BiGG, VMH, KEGG or MetaCyc, so a group may be only a fragment of its pathway.

reaction | equation | compartment | EC | gene rule | PMID
Mevalonate kinase  atp | ATP + R Mevalonate → ADP + H+ + R 5 Phosphomevalonate | cytosol | 2.7.1.36 | WP_051186588.1 | -
Phosphomevalonate kinase | ATP + R 5 Phosphomevalonate → ADP + R 5 Diphosphomevalonate | cytosol | 2.7.4.2 | WP_040734316.1 | -
Diphosphomevalonate decarboxylase | ATP + R 5 Diphosphomevalonate → ADP + CO2 + Isopentenyl diphosphate + Phosphate | cytosol | 4.1.1.33 | WP_085998368.1 | -
Mevalonate kinase  ctp | CTP + R Mevalonate → CDP + H+ + R 5 Phosphomevalonate | cytosol | 2.7.1.36 | WP_051186588.1 | -
Mevalonate kinase  gtp | GTP + R Mevalonate → GDP + H+ + R 5 Phosphomevalonate | cytosol | 2.7.1.36 | WP_051186588.1 | -
Mevalonate kinase  utp | UTP + R Mevalonate → H+ + UDP + R 5 Phosphomevalonate | cytosol | 2.7.1.36 | WP_051186588.1 | -

Genes: WP_085998368.1, WP_051186588.1, WP_040734316.1

Subsystem: Sterol Biosynthesis